CTP biosynthesis via salvage pathway in Haloferax prahovense DSM 18310

Class: Pyrimidine metabolism. Proteins placed by automatic annotation (unreviewed entries).

Sub-pathway: CTP from cytidine
Step 1 of 3: uridine/cytidine kinase (EC 2.7.1.48). Genes: udk (C457_12184, M0G5F1)
  uridine + ATP = UMP + ADP + H(+) [RHEA:16825]
  cytidine + ATP = CMP + ADP + H(+) [RHEA:24674]
